Pseudoalteromonas sp. DL-6

Carbohydrate-active enzymes of this genome, by CAZy family (locus or protein name [GenBank protein]).
Taxonomy ID: 1390185
Lineage: cellular organisms; Bacteria; Pseudomonadati; Pseudomonadota; Gammaproteobacteria; Alteromonadales; Pseudoalteromonadaceae; Pseudoalteromonas; unclassified Pseudoalteromonas
Glycoside Hydrolases (GH) in 32 proteins; GlycosylTransferases (GT) in 17 proteins; Carbohydrate Esterases (CE) in 2 proteins; Auxiliary Activitys (AA) in 2 proteins; Carbohydrate-Binding Modules (CBM) in 14 proteins

GH1 (1): B1F84_03415 [QBJ64292.1]
GH3 (2): B1F84_03425 [QBJ62150.1]; B1F84_15240 [QBJ64411.1]
GH13 (5): B1F84_17180 [QBJ64783.1]; B1F84_06675 [QBJ62737.1]; B1F84_06660 [QBJ62734.1]; B1F84_06645 [QBJ62731.1]; B1F84_16355 [QBJ64925.1]
GH15 (1): B1F84_06670 [QBJ62736.1]
GH16 (1): B1F84_17135 [QBJ64774.1]
GH18+CBM5+CBM5 (2): chitinase (ChiC) [AGU01018.1]; B1F84_17230 [QBJ64793.1]
GH20 (1): B1F84_17720 [QBJ64885.1]
GH23 (3): B1F84_12315 [QBJ63743.1]; B1F84_00060 [QBJ61540.1]; B1F84_03655 [QBJ62190.1]
GH23+CBM50+CBM50 (1): B1F84_13810 [QBJ64022.1]
GH23+CBM50+CBM50+CBM50 (1): B1F84_05210 [QBJ62485.1]
GH73 (1): B1F84_10930 [QBJ63502.1]
GH77 (1): B1F84_16155 [QBJ64588.1]
GH97 (1): B1F84_14240 [QBJ64102.1]
GH103 (1): B1F84_15790 [QBJ64920.1]
GH109 (1): B1F84_05205 [QBJ62484.1]
GH171 (1): B1F84_12720 [QBJ63822.1]
GHnc (5): B1F84_04835 [QBJ62414.1]; B1F84_08310 [QBJ63040.1]; B1F84_11625 [QBJ63634.1]; B1F84_09740 [QBJ63283.1]; B1F84_06090 [QBJ62628.1]
GT2 (1): B1F84_02430 [QBJ61971.1]
GT4 (2): B1F84_06155 [QBJ62640.1]; B1F84_03710 [QBJ62201.1]
GT5 (1): B1F84_16130 [QBJ64583.1]
GT19 (1): B1F84_10010 [QBJ63332.1]
GT25 (1): B1F84_01890 [QBJ61871.1]
GT26 (1): B1F84_06180 [QBJ62644.1]
GT28 (1): B1F84_02680 [QBJ62014.1]
GT30 (1): B1F84_03685 [QBJ62196.1]
GT35 (1): B1F84_16140 [QBJ64585.1]
GT51 (2): B1F84_04035 [QBJ62265.1]; B1F84_01575 [QBJ61812.1]
GT81 (1): B1F84_16360 [QBJ64625.1]
GT100 (1): B1F84_02420 (fragment) [QBJ64281.1]
GT119 (2): B1F84_02675 [QBJ62013.1]; B1F84_09735 [QBJ63282.1]
GTnc (1): B1F84_17070 [QBJ64761.1]
CE9 (1): B1F84_17705 [QBJ64882.1]
CE11 (1): B1F84_02710 [QBJ62020.1]
AA10+CBM5+CBM5 (2): chitinase (ChiB) [AGU01017.1]; B1F84_17235 [QBJ64794.1]
CBM5+GH18+CBM5 (1): chitinase, partial (ChiA) [AGU01016.1]
CBM48+GH13 (2): B1F84_16150 [QBJ64587.1]; B1F84_16145 [QBJ64586.1]
CBM50 (3): B1F84_00130 [QBJ61554.1]; B1F84_11415 [QBJ63594.1]; B1F84_13935 [QBJ64045.1]
CBM73 (1): B1F84_14810 [QBJ64204.1]
CBMnc (1): B1F84_01015 [QBJ61707.1]